MapMan bin: RNA processing > RNA modification > mRNA methylation > N6-methylated AMP degradation
Species: Oropetium thomaeum
Database: MapMan bin assignment (PLAZA 5.0)
Identifier: 16.5.8.4
Parent bin: RNA processing > RNA modification > mRNA methylation
Child terms with annotated genes: RNA processing > RNA modification > mRNA methylation > N6-methylated AMP degradation > N6-methylated-AMP deaminase (MAPDA/ADAL) (2)

RNA processing > RNA modification > mRNA methylation > N6-methylated AMP degradation > N6-methylated-AMP deaminase (MAPDA/ADAL) (2):
Ot_Chr7_g26953, Ot_Un150_gn40244
